# Arginine and proline metabolism - Lactococcus formosensis
KEGG pathway lfo00330
Organism: Lactococcus formosensis (Prokaryotes > Bacteria > Bacilli > Lactococcus)
Projected from a reference pathway through KEGG orthologs, so not all of it need apply to this organism.
Only part of this genome's gene assignments is listed here.
Class: Metabolism > Amino acid metabolism

[Proline biosynthesis, glutamate => proline (module M00015, complete in this genome)]
(1) L-Glutamate => L-Glutamyl 5-phosphate. ATP + L-Glutamate <=> ADP + L-Glutamyl 5-phosphate (R00239, EC 2.7.2.11). Catalysed by glutamate 5-kinase: proB (LMK00_05990).
(2) L-Glutamyl 5-phosphate => L-Glutamate 5-semialdehyde. L-Glutamate 5-semialdehyde + Orthophosphate + NADP+ <=> L-Glutamyl 5-phosphate + NADPH + H+ (R03313, EC 1.2.1.41). Catalysed by glutamate-5-semialdehyde dehydrogenase: LMK00_05985.
(3) L-Glutamate 5-semialdehyde <=> (S)-1-Pyrroline-5-carboxylate. L-Glutamate 5-semialdehyde <=> (S)-1-Pyrroline-5-carboxylate + H2O (R03314). Non-enzymatic.
(4) (S)-1-Pyrroline-5-carboxylate <=> L-Proline. L-Proline + NADP+ <=> (S)-1-Pyrroline-5-carboxylate + NADPH + H+ (R01251, EC 1.5.1.2). Catalysed by pyrroline-5-carboxylate reductase: proC (LMK00_09560).

[Further reactions]
  (S)-1-Pyrroline-5-carboxylate <=> L-Proline. L-Proline + NAD+ <=> (S)-1-Pyrroline-5-carboxylate + NADH + H+ (R01248, EC 1.5.1.2). Catalysed by pyrroline-5-carboxylate reductase: proC.
  4-Guanidinobutanamide => 4-Guanidinobutanoate. 4-Guanidinobutanamide + H2O <=> 4-Guanidinobutanoate + Ammonia (R03180, EC 3.5.1.4). Catalysed by amidase: LMK00_06230.
  Putrescine => N-Acetylputrescine. Acetyl-CoA + Putrescine <=> CoA + N-Acetylputrescine (R01154, EC 2.3.1.57). Catalysed by diamine N-acetyltransferase: LMK00_03230.
  L-1-Pyrroline-3-hydroxy-5-carboxylate => Hydroxyproline. Hydroxyproline + NAD+ <=> L-1-Pyrroline-3-hydroxy-5-carboxylate + NADH + H+ (R03291, EC 1.5.1.2). Catalysed by pyrroline-5-carboxylate reductase: proC.
  L-1-Pyrroline-3-hydroxy-5-carboxylate => Hydroxyproline. Hydroxyproline + NADP+ <=> L-1-Pyrroline-3-hydroxy-5-carboxylate + NADPH + H+ (R03293, EC 1.5.1.2). Catalysed by pyrroline-5-carboxylate reductase: proC.

[Modules complete in this genome]
  Proline biosynthesis, glutamate => proline (M00015)
